One subsystem of EMBL GEMs Actinopolyspora xinjiangensis DSM 46732, a genome-scale metabolic model of Actinopolyspora xinjiangensis DSM 46732: 3 reactions and 3 genes.
The model file names no subsystems; reactions are grouped by the subsystem or pathway that their identifiers have in BiGG, VMH, KEGG or MetaCyc, so a group may be only a fragment of its pathway.

1. Adenylate kinase (Inorganic triphosphate), EC 2.7.4.3
   AMP + Inorganic triphosphate <-> ADP + Diphosphate  (cytosol)
   Genes: WP_092597421.1

2. CTP synthase  NH3, EC 6.3.4.2
   ATP + Ammonium + UTP -> ADP + CTP + 2 H+ + Phosphate  (cytosol)
   Genes: WP_092604196.1

3. 5-Methylcytosine aminohydrolase, EC 3.5.4.1
   H+ + H2O + 5-Methylcytosine <-> Ammonium + Thymine  (cytosol)
   Genes: WP_092604178.1

Subsystem: Nucleotide Metabolism